# Amino acid metabolism > biosynthesis > aspartate family > aspartate-derived amino acids > methionine > L-homocysteine S-methyltransferase activities > methyl-tetrahydrofolate-dependent methionine synthase

Organism: Secale cereale
Source: MapMan bin assignment (PLAZA 5.0)

Genes assigned to this bin (3):
- GWHGASIY018101
- GWHGASIY024159
- GWHGASIY021739

Identifier: 4.1.2.2.6.2.1
Parent bin: Amino acid metabolism > biosynthesis > aspartate family > aspartate-derived amino acids > methionine > L-homocysteine S-methyltransferase activities
